Tetrahydrofolate biosynthesis in Pigmentiphaga kullae

Class: Cofactor biosynthesis. Proteins placed by automatic annotation (unreviewed entries).

Sub-pathway: 2-amino-4-hydroxy-6-hydroxymethyl-7,8-dihydropteridine diphosphate from 7,8-dihydroneopterin triphosphate
Step 3 of 4: dihydroneopterin aldolase (EC 4.1.2.25). Genes: EV675_0484 (A0A4V2F3K9)
  7,8-dihydroneopterin = 6-hydroxymethyl-7,8-dihydropterin + glycolaldehyde [RHEA:10540]

Sub-pathway: 7,8-dihydrofolate from 2-amino-4-hydroxy-6-hydroxymethyl-7,8-dihydropteridine diphosphate and 4-aminobenzoate
Step 2 of 2: tetrahydrofolate synthase (EC 6.3.2.17); dihydrofolate synthase (EC 6.3.2.12). Genes: EV675_3903 (A0A4Q7NE80)
  (6S)-5,6,7,8-tetrahydrofolyl-(gamma-L-Glu)(n) + L-glutamate + ATP = (6S)-5,6,7,8-tetrahydrofolyl-(gamma-L-Glu)(n+1) + ADP + phosphate + H(+) [RHEA:10580]
  7,8-dihydropteroate + L-glutamate + ATP = 7,8-dihydrofolate + ADP + phosphate + H(+) [RHEA:23584]
  10-formyltetrahydrofolyl-(gamma-L-Glu)(n) + L-glutamate + ATP = 10-formyltetrahydrofolyl-(gamma-L-Glu)(n+1) + ADP + phosphate + H(+) [RHEA:51904]
  (6R)-5,10-methylenetetrahydrofolyl-(gamma-L-Glu)(n) + L-glutamate + ATP = (6R)-5,10-methylenetetrahydrofolyl-(gamma-L-Glu)(n+1) + ADP + phosphate + H(+) [RHEA:51912]

Sub-pathway: 5,6,7,8-tetrahydrofolate from 7,8-dihydrofolate
Step 1 of 1: dihydrofolate reductase (EC 1.5.1.3). Genes: EV675_2193 (A0A4Q7NLZ4)
  (6S)-5,6,7,8-tetrahydrofolate + NADP(+) = 7,8-dihydrofolate + NADPH + H(+) [RHEA:15009]

Not placed at a step:
Other members. Genes: EV675_4991 (A0A4Q7N8D5)
